Haus8
Organism: Rattus norvegicus (translated from human by orthology)
Evidence: text mining, prediction, high-throughput screens or automatic expansion of pathway diagrams; not curated as such by hand
Identifier: A0A0G2JUK5

Text-mined or predicted regulation:
1. Transcription factors without a cited paper, each regulates transcription of Haus8: A0A8I5ZMQ8, Egr1, Ets1, Fos, Gata2, Mitf, Tfap2c [PAZAR, DoRothEA confidence D]; A6HTZ6, A6IXY6, Ep300, Taf1 [ENCODE-proximal]